A KEGG organism pathway
Organism: Methylacidimicrobium sp. AP8 (Prokaryotes > Bacteria > Verrucomicrobiota > Methylacidimicrobium)
Genes are placed on KEGG's reference pathway by orthology. The organism may not use every step.

Genes:
arc (MTHMO_1827): Proteasome-associated ATPase [K13527]
pre (MTHMO_1824): 20S proteasome, alpha subunit [K03432; EC 3.4.25.1]
MTHMO_1825: Proteasome subunit alpha [K03433; EC 3.4.25.1]

The pathway described above: Proteasome - Methylacidimicrobium sp. AP8
KEGG pathway meap03050
Class: Genetic Information Processing > Folding, sorting and degradation

The proteasome is a protein-destroying apparatus involved in many essential cellular functions, such as regulation of cell cycle, cell differentiation, signal transduction pathways, antigen processing for appropriate immune responses, stress signaling, inflammatory responses, and apoptosis. It is capable of degrading a variety of cellular proteins in a rapid and timely fashion and most substrate proteins are modified by ubiquitin before their degradation by the proteasome. The proteasome is a large protein complex consisting of a proteolytic core called the 20S particle and ancillary factors that regulate its activity in various ways. The most common form is the 26S proteasome containing one 20S core particle and two 19S regulatory particles that enable the proteasome to degrade ubiquitinated proteins by an ATP-dependent mechanism. Another form is the immunoproteasome containing two 11S regulatory particles, PA28 alpha and PA28 beta, which are induced by interferon gamma under the conditions of intensified immune response. Other regulatory particles include PA28 gamma and PA200. Although PA28 gamma also belongs to a family of activators of the 20S proteasome, it is localized within the nucleus and forms a homoheptamer. PA28 gamma has been implicated in the regulation of cell cycle progression and apoptosis. PA200 has been identified as a large nuclear protein that stimulates proteasomal hydrolysis of peptides.
